# 3 > 2 > 2 > 4 > 2

Organism: Solanum tuberosum
Source: MapMan bin assignment (Mercator4 v7, UniTato)

Genes assigned to this bin (2):
- Soltu.DM.07G022290
- Soltu.DM.12G028820

Identifier: 3.2.2.4.2
Parent bin: 3 > 2 > 2 > 4
